Thiamine diphosphate biosynthesis in Treponema saccharophilum DSM 2985

Class: Cofactor biosynthesis. Proteins placed by automatic annotation (unreviewed entries).

Sub-pathway: thiamine phosphate from 4-amino-2-methyl-5-diphosphomethylpyrimidine and 4-methyl-5-(2-phosphoethyl)-thiazole
Step 1 of 1: thiamine phosphate synthase (EC 2.5.1.3). Genes: thiE (TresaDRAFT_1185, H7ELN5)
  2-[(2R,5Z)-2-carboxy-4-methylthiazol-5(2H)-ylidene]ethyl phosphate + 4-amino-2-methyl-5-(diphosphooxymethyl)pyrimidine + 2 H(+) = thiamine phosphate + CO2 + diphosphate [RHEA:47844]
  2-(2-carboxy-4-methylthiazol-5-yl)ethyl phosphate + 4-amino-2-methyl-5-(diphosphooxymethyl)pyrimidine + 2 H(+) = thiamine phosphate + CO2 + diphosphate [RHEA:47848]
  4-methyl-5-(2-phosphooxyethyl)-thiazole + 4-amino-2-methyl-5-(diphosphooxymethyl)pyrimidine + H(+) = thiamine phosphate + diphosphate [RHEA:22328]

Not placed at a step:
Member: tRNA uracil 4-sulfurtransferase (EC 2.8.1.4). Genes: thiI (TresaDRAFT_0096, H7ENZ0)
  [ThiI sulfur-carrier protein]-S-sulfanyl-L-cysteine + a uridine in tRNA + 2 reduced [2Fe-2S]-[ferredoxin] + ATP + H(+) = [ThiI sulfur-carrier protein]-L-cysteine + a 4-thiouridine in tRNA + 2 oxidized [2Fe-2S]-[ferredoxin] + AMP + diphosphate [RHEA:24176]
  [ThiS sulfur-carrier protein]-C-terminal Gly-Gly-AMP + S-sulfanyl-L-cysteinyl-[cysteine desulfurase] + AH2 = [ThiS sulfur-carrier protein]-C-terminal-Gly-aminoethanethioate + L-cysteinyl-[cysteine desulfurase] + A + AMP + 2 H(+) [RHEA:43340]
Member: phosphomethylpyrimidine synthase (EC 4.1.99.17). Genes: thiC (TresaDRAFT_1187, H7ELN7)
  5-amino-1-(5-phospho-beta-D-ribosyl)imidazole + S-adenosyl-L-methionine = 4-amino-2-methyl-5-(phosphooxymethyl)pyrimidine + CO + 5'-deoxyadenosine + formate + L-methionine + 3 H(+) [RHEA:24840]
Member: thiazole synthase (EC 2.8.1.10). Genes: TresaDRAFT_0355 (H7EMD3)
  [ThiS sulfur-carrier protein]-C-terminal-Gly-aminoethanethioate + 2-iminoacetate + 1-deoxy-D-xylulose 5-phosphate = [ThiS sulfur-carrier protein]-C-terminal Gly-Gly + 2-[(2R,5Z)-2-carboxy-4-methylthiazol-5(2H)-ylidene]ethyl phosphate + 2 H2O + H(+) [RHEA:26297]
